MapMan bin: RNA biosynthesis > transcriptional regulation > NIN-like  transcription factor superfamily > transcription factor (NLP)
Species: Carpinus fangiana
Database: MapMan bin assignment (PLAZA 5.0)
Identifier: 15.5.6.2
Parent bin: RNA biosynthesis > transcriptional regulation > NIN-like  transcription factor superfamily

Genes assigned to this bin (3):
- Cfa005352
- Cfa011968
- Cfa014095
